One subsystem of EMBL GEMs Agarivorans albus MKT 106, a genome-scale metabolic model of Agarivorans albus MKT 106: 10 reactions and 15 genes.
The model file names no subsystems; reactions are grouped by the subsystem or pathway that their identifiers have in BiGG, VMH, KEGG or MetaCyc, so a group may be only a fragment of its pathway.

1. D-serine dehydrogenase
   NADP+ + D-Serine ⇌ 2-Aminomalonate semialdehyde + H+ + NADPH  (cytosol)
   Genes: WP_016402311.1

2. L-serine dehydrogenase, EC 1.1.1.276
   NADP+ + L-Serine ⇌ 2-Aminomalonate semialdehyde + H+ + NADPH  (cytosol)
   Genes: WP_016402222.1 or WP_016402311.1

3. Glycerate kinase, EC 2.7.1.31
   ATP + (R)-Glycerate → D-Glycerate 2-phosphate + ADP + H+  (cytosol)
   Genes: WP_016402351.1

4. Phosphoglycerate dehydrogenase, EC 1.1.1.95
   3-Phospho-D-glycerate + NAD+ → 3-Phosphohydroxypyruvate + H+ + NADH  (cytosol)
   Genes: WP_016402651.1 or WP_016403200.1

5. Phosphoserine transaminase, EC 2.6.1.52
   3-Phosphohydroxypyruvate + L-Glutamate → 2-Oxoglutarate + O-Phospho-L-serine  (cytosol)
   Genes: WP_016401722.1 or WP_016402650.1

6. Phosphoserine phosphatase (L-serine), EC 3.1.3.3
   H2O + O-Phospho-L-serine → Phosphate + L-Serine  (cytosol)
   Genes: WP_016399772.1 or WP_016402941.1 or WP_084681790.1

7. Glycine hydroxymethyltransferase, reversible, EC 2.1.2.1
   L-Serine + 5,6,7,8-Tetrahydrofolate ⇌ Glycine + H2O + 5,10-Methylenetetrahydrofolate  (cytosol)
   Genes: WP_016402684.1

8. Glycine C-acetyltransferase, EC 2.3.1.37
   Acetyl-CoA + Glycine ⇌ L-2-Amino-3-oxobutanoate + CoA  (cytosol)
   Genes: WP_016400133.1

9. L-serine deaminase, EC 4.3.1.19
   L-Serine → Ammonium + Pyruvate  (cytosol)
   Genes: WP_016401855.1 or WP_016402318.1

10. L-threonine dehydrogenase, EC 1.1.1.103
   NAD+ + L-Threonine → L-2-Amino-3-oxobutanoate + H+ + NADH  (cytosol)
   Genes: WP_016400132.1

Genes: WP_016402311.1, WP_016402684.1, WP_016400133.1, WP_016402351.1, WP_016402222.1, WP_016402651.1, WP_016403200.1, WP_016401722.1, WP_016402650.1, WP_016399772.1, WP_016402941.1, WP_084681790.1, WP_016401855.1, WP_016402318.1, WP_016400132.1

Subsystem: Glycine and Serine Metabolism